A KEGG organism pathway
Organism: Mycobacterium tuberculosis H37Rv (Prokaryotes > Bacteria > Actinomycetota > Mycobacterium)
Derived from the reference map by orthology, which does not show that the pathway is active here.

Interactions and regulation (reference wiring, genes placed by orthology)
* Key: -> activation, -| inhibition, => induced expression, =| repressed expression, --- binding, -+- dissociation, ..> indirect effect, -/- lost interaction, ... state change.
* blaC -| beta-Lactam antibiotics
* beta-Lactam antibiotics -| pbpB
* beta-Lactam antibiotics -> dppA group (dppA, dppB, dppC, dppD) (indirect effect)
* beta-Lactam antibiotics -> blaR
* blaR -| blaI
* blaI =| blaC
* dppA group -> lpqI (indirect effect)
* lpqI -| blaI (indirect effect)

Genes
* lpqI (Rv0237): lipoprotein LpqI [K01207; EC 3.2.1.52]
* dppA (Rv3666c): dipeptide ABC transporter substrate-binding lipoprotein DppA [K15580]
* dppB (Rv3665c): dipeptide ABC transporter permease DppB [K15581]
* dppC (Rv3664c): dipeptide ABC transporter permease DppC [K15582]
* dppD (Rv3663c): dipeptide ABC transporter ATP-binding protein DppD [K10823, K15583]
* blaR (Rv1845c): sensor-transducer protein BlaR [K02172]
* blaI (Rv1846c): transcriptional repressor BlaI [K02171]
* blaC (Rv2068c): beta-lactamase [K17836; EC 3.5.2.6]
* pbpB (Rv2163c): penicillin-binding membrane protein PbpB [K03587; EC 3.4.16.4]

Name of this pathway: beta-Lactam resistance - Mycobacterium tuberculosis H37Rv
KEGG pathway mtu01501
Class: Human Diseases > Drug resistance: antimicrobial

The beta-lactam antibiotics are the most widely used group of antibiotics, which exert their effect by interfering with the structural crosslinking of peptidoglycans in bacterial cell walls. Over the past decades, a rapid increase in the number of beta-lactam-resistant clinical isolates is observed. Bacterial resistance to beta-lactam antibiotics can be achieved by any of the following strategies: producing inactivating enzymes called beta-lactamases, altering the beta-lactam targets of penicillin-binding proteins (PBPs), reducing transport of beta-lactams into the periplasmic space via changes in porins, and using the mechanisms for exclusion of beta-lactams by way of efflux pumps. Resistance may result from intrinsic properties of organisms, through gene mutations, and through plasmid- and transposon-specified genes.

Modules complete in this genome
* beta-Lactam resistance, Bla system (M00627)
